MapMan bin: Lipid metabolism > fatty acid metabolism > fatty acid degradation > core beta-oxidation > acyl CoA oxidase (ACX)
Species: Zea mays
Database: MapMan bin assignment (MapMan store resource 537)
Identifier: 5.1.9.2.1
Parent bin: Lipid metabolism > fatty acid metabolism > fatty acid degradation > core beta-oxidation

Genes assigned to this bin (6):
LOC100283936 LOC100282107 LOC103655866 LOC100285661 LOC103652794 Zm00001d003744
